Coenzyme A biosynthesis in Leeuwenhoekiella aestuarii

Class: Cofactor biosynthesis. Proteins placed by automatic annotation (unreviewed entries).

Sub-pathway: CoA from (R)-pantothenate
Step 1 of 5: pantothenate kinase (EC 2.7.1.33). Genes: coaX (DSM04_106211, A0A4Q0NQN9)
  (R)-pantothenate + ATP = (R)-4'-phosphopantothenate + ADP + H(+) [RHEA:16373]
Step 3 of 5: phosphopantothenoylcysteine decarboxylase (EC 4.1.1.36); phosphopantothenate--cysteine ligase (CTP) (EC 6.3.2.5). Genes: coaBC (DSM04_103402, A0A4V1KPG9)
  N-[(R)-4-phosphopantothenoyl]-L-cysteine + H(+) = (R)-4'-phosphopantetheine + CO2 [RHEA:16793]
  (R)-4'-phosphopantothenate + L-cysteine + CTP = N-[(R)-4-phosphopantothenoyl]-L-cysteine + CMP + diphosphate + H(+) [RHEA:19397]
Step 4 of 5: pantetheine-phosphate adenylyltransferase (EC 2.7.7.3). Genes: coaD (DSM04_10539, A0A4Q0NQZ5)
  (R)-4'-phosphopantetheine + ATP + H(+) = 3'-dephospho-CoA + diphosphate [RHEA:19801]
Step 5 of 5: dephospho-CoA kinase (EC 2.7.1.24). Genes: coaE (DSM04_103395, A0A4Q0NW25)
  3'-dephospho-CoA + ATP = ADP + CoA + H(+) [RHEA:18245]
